Organism: Aquibacillus halophilus. Proteins placed by automatic annotation (unreviewed entries).

Sub-pathway: L-leucine from 3-methyl-2-oxobutanoate
Step 1 of 4: 2-isopropylmalate synthase (EC 2.3.3.13). Genes: leuA (GH741_03925, A0A6A8DDC3)
  3-methyl-2-oxobutanoate + acetyl-CoA + H2O = (2S)-2-isopropylmalate + CoA + H(+) [RHEA:21524]
Step 2 of 4: 3-isopropylmalate dehydratase (EC 4.2.1.33). Genes: leuD (GH741_03910, A0A6A8DBA1), leuC (GH741_03915, A0A6A8DG27)
  (2R,3S)-3-isopropylmalate = (2S)-2-isopropylmalate [RHEA:32287]
Step 3 of 4: 3-isopropylmalate dehydrogenase (EC 1.1.1.85). Genes: leuB (GH741_03920, A0A6A8D8A1)
  (2R,3S)-3-isopropylmalate + NAD(+) = 4-methyl-2-oxopentanoate + CO2 + NADH [RHEA:32271]
Step 4 of 4: branched-chain-amino-acid transaminase (EC 2.6.1.42). Genes: GH741_07705 (A0A6A8DI27)
  L-isoleucine + 2-oxoglutarate = (S)-3-methyl-2-oxopentanoate + L-glutamate [RHEA:24801]
  L-leucine + 2-oxoglutarate = 4-methyl-2-oxopentanoate + L-glutamate [RHEA:18321]
  L-valine + 2-oxoglutarate = 3-methyl-2-oxobutanoate + L-glutamate [RHEA:24813]

Pathway: L-leucine biosynthesis (amino-acid biosynthesis) in Aquibacillus halophilus.
